Organism: Lotus japonicus
Source: MapMan bin assignment (PLAZA 5.0)

Genes assigned to this bin (1):
- Lj2g0002936

MapMan bin: RNA biosynthesis > organelle machinery > RNA polymerase activities > plastid-encoded RNA polymerase (PEP) complex > regulatory co-factor components > component TAC9
Identifier: 15.6.1.2.3.3
Parent bin: RNA biosynthesis > organelle machinery > RNA polymerase activities > plastid-encoded RNA polymerase (PEP) complex > regulatory co-factor components
